Quorum sensing - Treponema brennaborense
KEGG pathway tbe02024
Organism: Treponema brennaborense (Prokaryotes > Bacteria > Spirochaetota > Treponema)
Genes are placed on KEGG's reference pathway by orthology. The organism may not use every step.
Only part of this genome's gene assignments is listed here.
Class: Cellular Processes > Cellular community - prokaryotes

Interactions and regulation (reference wiring, genes placed by orthology):
* Key: -> activation, -| inhibition, => induced expression, =| repressed expression, --- binding, -+- dissociation, ..> indirect effect, -/- lost interaction, ... state change.
* Trebr_2366 [luxS] is linked to R-THMF (relation type not given)

Genes:
* Trebr_1622: anthranilate synthase component I [K01657; EC 4.1.3.27]
* Trebr_2555: Pectate lyase/Amb allergen [K01728; EC 4.2.2.2]
* Trebr_0327: long-chain-fatty-acid---CoA ligase [K01897; EC 6.2.1.3]
* Trebr_0972: long-chain-fatty-acid---CoA ligase [K01897; EC 6.2.1.3]
* Trebr_1883: long-chain-fatty-acid---CoA ligase [K01897; EC 6.2.1.3]
* Trebr_2326: long-chain-fatty-acid---CoA ligase [K01897; EC 6.2.1.3]
* Trebr_2275: preprotein translocase, SecY subunit [K03076]
* Trebr_0008: Membrane protein oxaA [K03217]
* Trebr_2366: S-ribosylhomocysteine lyase [K07173; EC 4.4.1.21]
* Trebr_0454: putative transcriptional regulator, Crp/Fnr family [K10914]
